Protein ubiquitination in Trichogramma brassicae

Class: Protein modification. Proteins placed by automatic annotation (unreviewed entries).

Other members. Genes: TBRA_LOCUS97 (A0A6H5HVZ0), TBRA_LOCUS1711 (A0A6H5HX45), TBRA_LOCUS1212 (A0A6H5HXX1), TBRA_LOCUS1630 (A0A6H5HZL5), TBRA_LOCUS1357 (A0A6H5I036), TBRA_LOCUS3301 (A0A6H5I0Y2), TBRA_LOCUS4025 (A0A6H5I201), TBRA_LOCUS1369 (A0A6H5I2K8), TBRA_LOCUS3984 (A0A6H5I6I0), TBRA_LOCUS4154 (A0A6H5I6X2), TBRA_LOCUS4920 (A0A6H5I8S9), TBRA_LOCUS5480 (A0A6H5IA69), TBRA_LOCUS8275 (A0A6H5IEJ5), TBRA_LOCUS8605 (A0A6H5IFQ8), TBRA_LOCUS7530 (A0A6H5IGB2), TBRA_LOCUS9061 (A0A6H5IGD9), TBRA_LOCUS8004 (A0A6H5II35), TBRA_LOCUS9416 (A0A6H5IKA7), TBRA_LOCUS8048 (A0A6H5IL19), TBRA_LOCUS9414 (A0A6H5ILW7), TBRA_LOCUS10012 (A0A6H5IM30), TBRA_LOCUS9980 (A0A6H5IMZ6), TBRA_LOCUS9067 (A0A6H5IN69), TBRA_LOCUS8049 (A0A6H5INL0), TBRA_LOCUS11582 (A0A6H5IRA6), TBRA_LOCUS11913 (A0A6H5IRW4), TBRA_LOCUS11554 (A0A6H5ISD7), TBRA_LOCUS12941 (A0A6H5ISG2), TBRA_LOCUS9979 (A0A6H5ITV7), TBRA_LOCUS12706 (A0A6H5ITX3), TBRA_LOCUS13288 (A0A6H5J067), TBRA_LOCUS16366 (A0A6H5J3S3), TBRA_LOCUS16834 (A0A6H5J683), TBRA_LOCUS14989 (A0A6H5J7A5)
